Organism: Oryza sativa Kitaake
Source: MapMan bin assignment (PLAZA 5.0)

Component MED2/MED29/MED32 (2):
OsKitaake10g181900 OsKitaake07g080200

Component MED3/MED27 (1):
OsKitaake01g116700

Component MED5/MED24/MED33 (3):
OsKitaake05g109700, OsKitaake07g071800, OsKitaake07g275800

Component MED14 (2):
OsKitaake08g117000, OsKitaake09g034666

Component MED15 (4):
OsKitaake04g011600, OsKitaake08g253600, OsKitaake12g082500, OsKitaake12g082600

Component MED16 (1):
OsKitaake10g147400

Component MED23 (1):
OsKitaake02g322500

MapMan bin: RNA biosynthesis > RNA polymerase II-dependent transcription > transcription co-activation > MEDIATOR complex > tail module
Identifier: 15.3.4.4.3
Parent bin: RNA biosynthesis > RNA polymerase II-dependent transcription > transcription co-activation > MEDIATOR complex
Child terms with annotated genes: RNA biosynthesis > RNA polymerase II-dependent transcription > transcription co-activation > MEDIATOR complex > tail module > component MED2/MED29/MED32 (2); RNA biosynthesis > RNA polymerase II-dependent transcription > transcription co-activation > MEDIATOR complex > tail module > component MED3/MED27 (1); RNA biosynthesis > RNA polymerase II-dependent transcription > transcription co-activation > MEDIATOR complex > tail module > component MED5/MED24/MED33 (3); RNA biosynthesis > RNA polymerase II-dependent transcription > transcription co-activation > MEDIATOR complex > tail module > component MED14 (2); RNA biosynthesis > RNA polymerase II-dependent transcription > transcription co-activation > MEDIATOR complex > tail module > component MED15 (4); RNA biosynthesis > RNA polymerase II-dependent transcription > transcription co-activation > MEDIATOR complex > tail module > component MED16 (1); RNA biosynthesis > RNA polymerase II-dependent transcription > transcription co-activation > MEDIATOR complex > tail module > component MED23 (1)
